# RNA biosynthesis > organelle machinery > RNA polymerase activities > plastid-encoded RNA polymerase (PEP) complex > essential co-factor components > component PAP7/TAC14

Organism: Fragaria vesca
Source: MapMan bin assignment (PLAZA 5.0)

Genes assigned to this bin (1):
- FvH4_3g13130

Identifier: 15.6.1.2.2.7
Parent bin: RNA biosynthesis > organelle machinery > RNA polymerase activities > plastid-encoded RNA polymerase (PEP) complex > essential co-factor components
